A KEGG organism pathway
Organism: Nocardia huaxiensis (Prokaryotes > Bacteria > Actinomycetota > Nocardia)
Projected from a reference pathway through KEGG orthologs, so not all of it need apply to this organism.

[Reaction sequence 1]
Step 1: beta-D-Glucose 6-phosphate => D-Glucono-1,5-lactone 6-phosphate. beta-D-Glucose 6-phosphate + NADP+ <=> D-Glucono-1,5-lactone 6-phosphate + NADPH + H+ (R02736, EC 1.1.1.363, 1.1.1.49). Catalysed by glucose-6-phosphate 1-dehydrogenase: H0264_27150. Alternatively: beta-D-Glucose 6-phosphate + NAD+ <=> D-Glucono-1,5-lactone 6-phosphate + NADH + H+ (R10907, EC 1.1.1.363). Catalysed by glucose-6-phosphate 1-dehydrogenase: H0264_27150.
Step 2: D-Glucono-1,5-lactone 6-phosphate => 6-Phospho-D-gluconate. D-Glucono-1,5-lactone 6-phosphate + H2O <=> 6-Phospho-D-gluconate (R02035, EC 3.1.1.31). Catalysed by 6-phosphogluconolactonase: pgl (H0264_27160).
Step 3: 6-Phospho-D-gluconate => D-Ribulose 5-phosphate. 6-Phospho-D-gluconate + NADP+ <=> D-Ribulose 5-phosphate + CO2 + NADPH + H+ (R01528, EC 1.1.1.44). Catalysed by 6-phosphogluconate dehydrogenase: gnd (H0264_00135), gndA (H0264_15290). Alternatively: 6-Phospho-D-gluconate + NAD+ <=> D-Ribulose 5-phosphate + CO2 + NADH + H+ (R10221, EC 1.1.1.343). Catalysed by 6-phosphogluconate dehydrogenase: gnd, gndA.
Step 4: D-Ribulose 5-phosphate <=> D-Xylulose 5-phosphate (R01529, EC 5.1.3.1). Catalysed by ribulose-phosphate 3-epimerase: rpe (H0264_27515).
Step 5: From the product of step 3: D-Ribulose 5-phosphate <=> D-Ribose 5-phosphate. D-Ribose 5-phosphate <=> D-Ribulose 5-phosphate (R01056, EC 5.3.1.6). Catalysed by ribose 5-phosphate isomerase B: H0264_30150, H0264_34945.
Step 6: D-Ribose 5-phosphate + D-Xylulose 5-phosphate <=> Sedoheptulose 7-phosphate + D-Glyceraldehyde 3-phosphate. Sedoheptulose 7-phosphate + D-Glyceraldehyde 3-phosphate <=> D-Ribose 5-phosphate + D-Xylulose 5-phosphate (R01641, EC 2.2.1.1). Catalysed by transketolase: H0264_27140.
Step 7: Sedoheptulose 7-phosphate + D-Glyceraldehyde 3-phosphate <=> D-Erythrose 4-phosphate + D-Fructose 6-phosphate (R08575, EC 2.2.1.2). Catalysed by transaldolase: tal (H0264_27145).
Step 8: D-Erythrose 4-phosphate + D-Xylulose 5-phosphate <=> D-Fructose 6-phosphate + D-Glyceraldehyde 3-phosphate. D-Fructose 6-phosphate + D-Glyceraldehyde 3-phosphate <=> D-Erythrose 4-phosphate + D-Xylulose 5-phosphate (R01067, EC 2.2.1.1). Catalysed by transketolase: H0264_27140.
Step 9: D-Fructose 6-phosphate <=> alpha-D-Glucose 6-phosphate. alpha-D-Glucose 6-phosphate <=> D-Fructose 6-phosphate (R13199, EC 5.3.1.9). Catalysed by glucose-6-phosphate isomerase: pgi (H0264_09600).
Step 10: alpha-D-Glucose 6-phosphate <=> beta-D-Glucose 6-phosphate (R02739, EC 5.3.1.9). Catalysed by glucose-6-phosphate isomerase: pgi.

[Reaction sequence 2 (genes listed for only part of it)]
Step 1: D-Ribulose 5-phosphate + Formaldehyde <=> D-arabino-Hex-3-ulose 6-phosphate. Reaction R05338. No gene is listed for this step.
Step 2: D-arabino-Hex-3-ulose 6-phosphate <=> D-Fructose 6-phosphate. Reaction R05339. No gene is listed for this step.
Step 3: D-Fructose 6-phosphate => D-Fructose 1,6-bisphosphate. ATP + D-Fructose 6-phosphate <=> ADP + D-Fructose 1,6-bisphosphate (R00756, EC 2.7.1.11). Catalysed by 6-phosphofructokinase 2: H0264_24865; ATP-dependent phosphofructokinase / diphosphate-dependent phosphofructokinase: H0264_33315.
Step 4: D-Fructose 1,6-bisphosphate <=> D-Glyceraldehyde 3-phosphate. D-Fructose 1,6-bisphosphate <=> Glycerone phosphate + D-Glyceraldehyde 3-phosphate (R01068, EC 4.1.2.13). Catalysed by fructose-bisphosphate aldolase, class II: H0264_07945, fbaA (H0264_37785).

[Further reactions]
- 2-Dehydro-3-deoxy-6-phospho-D-gluconate <=> D-Glyceraldehyde 3-phosphate + Pyruvate (R05605, EC 4.1.2.14). Catalysed by 2-dehydro-3-deoxyphosphogluconate aldolase / (4S)-4-hydroxy-2-oxoglutarate aldolase: H0264_35235.
- D-Ribose 5-phosphate <=> 5-Phospho-alpha-D-ribose 1-diphosphate. ATP + D-Ribose 5-phosphate <=> AMP + 5-Phospho-alpha-D-ribose 1-diphosphate (R01049, EC 2.7.6.1). Catalysed by ribose-phosphate pyrophosphokinase: H0264_10265, H0264_36245.
- 2-Dehydro-3-deoxy-D-gluconate => 2-Dehydro-3-deoxy-6-phospho-D-gluconate. ATP + 2-Dehydro-3-deoxy-D-gluconate <=> ADP + 2-Dehydro-3-deoxy-6-phospho-D-gluconate (R01541, EC 2.7.1.45). Catalysed by 2-dehydro-3-deoxygluconokinase: H0264_35250.
- D-Xylulose 5-phosphate => D-Glyceraldehyde 3-phosphate. D-Xylulose 5-phosphate + Orthophosphate <=> Acetyl phosphate + D-Glyceraldehyde 3-phosphate + H2O (R01621, EC 4.1.2.9). Catalysed by xylulose-5-phosphate/fructose-6-phosphate phosphoketolase: H0264_18220, H0264_24835.
- D-Fructose 6-phosphate <=> D-Fructose 1,6-bisphosphate. Diphosphate + D-Fructose 6-phosphate <=> Orthophosphate + D-Fructose 1,6-bisphosphate (R00764, EC 2.7.1.90). Catalysed by ATP-dependent phosphofructokinase / diphosphate-dependent phosphofructokinase: H0264_33315.
- D-Fructose 1,6-bisphosphate => D-Fructose 6-phosphate. D-Fructose 1,6-bisphosphate + H2O <=> D-Fructose 6-phosphate + Orthophosphate (R00762, EC 3.1.3.11). Catalysed by fructose-1,6-bisphosphatase II: glpX (H0264_11145); fructose-1,6-bisphosphatase I: H0264_21620.
- alpha-D-Glucose 6-phosphate <=> beta-D-Fructose 6-phosphate (R02740, EC 5.3.1.9). Catalysed by glucose-6-phosphate isomerase: pgi.
- D-Gluconic acid => 6-Phospho-D-gluconate. ATP + D-Gluconic acid <=> ADP + 6-Phospho-D-gluconate (R01737, EC 2.7.1.12). Catalysed by gluconokinase: H0264_24625.
- D-Ribose <=> D-Ribose 5-phosphate. ATP + D-Ribose <=> ADP + D-Ribose 5-phosphate (R01051, EC 2.7.1.15). Catalysed by ribokinase: H0264_23745, H0264_23760, H0264_34195.
- alpha-D-Ribose 1-phosphate <=> D-Ribose 5-phosphate (R01057, EC 5.4.2.2). Catalysed by phosphoglucomutase: H0264_13345.
- 2-Deoxy-D-ribose 5-phosphate <=> D-Glyceraldehyde 3-phosphate. 2-Deoxy-D-ribose 5-phosphate <=> D-Glyceraldehyde 3-phosphate + Acetaldehyde (R01066, EC 4.1.2.4). Catalysed by deoxyribose-phosphate aldolase: H0264_08170.
- Deoxyribose <=> 2-Deoxy-D-ribose 5-phosphate. 2-Deoxy-D-ribose 5-phosphate + ADP <=> Deoxyribose + ATP (R02750, EC 2.7.1.15). Catalysed by ribokinase: H0264_23745, H0264_23760, H0264_34195.

[Other genes on the map]
- H0264_32195: glucose 1-dehydrogenase [K22969; EC 1.1.1.47]

Name of this pathway: Pentose phosphate pathway - Nocardia huaxiensis
KEGG pathway nhu00030
Class: Metabolism > Carbohydrate metabolism

[Modules complete in this genome]
- Pentose phosphate pathway (Pentose phosphate cycle) (M00004)
- PRPP biosynthesis, ribose-5P => PRPP (M00005)
- Pentose phosphate pathway, oxidative phase, glucose-6P => ribulose-5P (M00006)
- Pentose phosphate pathway, non-oxidative phase, fructose-6P => ribose-5P (M00007)
